MapMan bin: Protein biosynthesis > organelle machinery > plastidial ribosome > small ribosomal subunit proteome > component psRPS21 or mtRPS21
Species: Chenopodium quinoa
Database: MapMan bin assignment (PLAZA 5.0)
Identifier: 17.7.2.2.21
Parent bin: Protein biosynthesis > organelle machinery > plastidial ribosome > small ribosomal subunit proteome

Genes assigned to this bin (4):
AUR62017813, LOC110681909, LOC110687896, LOC110726814
